Glycolysis in Phyllobacterium endophyticum

Class: Carbohydrate degradation. Proteins placed by automatic annotation (unreviewed entries).

Sub-pathway: D-glyceraldehyde 3-phosphate and glycerone phosphate from D-glucose
Step 2 of 4: glucose-6-phosphate isomerase (EC 5.3.1.9). Genes: CU100_00670 (A0A2P7AYQ3), pgi (CU100_02835, A0A2P7AZT0)
  alpha-D-glucose 6-phosphate = beta-D-fructose 6-phosphate [RHEA:11816]
Step 3 of 4: diphosphate--fructose-6-phosphate 1-phosphotransferase (EC 2.7.1.90). Genes: pfp (CU100_22460, A0A2P7AMW2)
  beta-D-fructose 6-phosphate + diphosphate = beta-D-fructose 1,6-bisphosphate + phosphate + H(+) [RHEA:13613]
Step 4 of 4: fructose-bisphosphate aldolase (EC 4.1.2.13). Genes: CU100_22035 (A0A2P7AMB3), CU100_00140 (A0A2P7AYG5)
  beta-D-fructose 1,6-bisphosphate = D-glyceraldehyde 3-phosphate + dihydroxyacetone phosphate [RHEA:14729]

Sub-pathway: D-glyceraldehyde 3-phosphate from glycerone phosphate
Step 1 of 1: triose-phosphate isomerase (EC 5.3.1.1). Genes: tpiA (CU100_11025, A0A2P7AX54)
  D-glyceraldehyde 3-phosphate = dihydroxyacetone phosphate [RHEA:18585]

Sub-pathway: pyruvate from D-glyceraldehyde 3-phosphate
Step 2 of 5: phosphoglycerate kinase (EC 2.7.2.3). Genes: pgk (CU100_00145, A0A2P7AYF5)
  (2R)-3-phosphoglycerate + ATP = (2R)-3-phospho-glyceroyl phosphate + ADP [RHEA:14801]
Step 3 of 5: phosphoglycerate mutase (2,3-diphosphoglycerate-dependent) (EC 5.4.2.11); phosphoglycerate mutase (2,3-diphosphoglycerate-independent) (EC 5.4.2.12). Genes: gpmA (CU100_02120, A0A2P7AZE5)
  (2R)-2-phosphoglycerate = (2R)-3-phosphoglycerate [RHEA:15901]
Step 4 of 5: phosphopyruvate hydratase (EC 4.2.1.11). Genes: eno (CU100_11060, A0A2P7AVF8)
  (2R)-2-phosphoglycerate = phosphoenolpyruvate + H2O [RHEA:10164]
Step 5 of 5: pyruvate kinase (EC 2.7.1.40). Genes: pyk (CU100_00050, A0A2P7AYH4)
  pyruvate + ATP = phosphoenolpyruvate + ADP + H(+) [RHEA:18157]
